One subsystem of EMBL GEMs Desulfovibrio frigidus DSM 17176, a genome-scale metabolic model of Desulfovibrio frigidus DSM 17176: 6 reactions and 6 genes.
The model file names no subsystems; reactions are grouped by the subsystem or pathway that their identifiers have in BiGG, VMH, KEGG or MetaCyc, so a group may be only a fragment of its pathway.

1. Citrate synthase, EC 2.3.3.3
   Acetyl-CoA + H2O + Oxaloacetate -> Citrate + CoA + H+  (cytosol)
   Genes: WP_031480551.1

2. Aconitase, EC 4.2.1.3
   Citrate <-> Isocitrate  (cytosol)
   Genes: WP_031481356.1

3. Aconitase (half-reaction B, Isocitrate hydro-lyase), EC 4.2.1.3
   Cis-Aconitate + H2O <-> Isocitrate  (cytosol)
   Genes: WP_031481356.1

4. Isocitrate dehydrogenase (NADP), EC 1.1.1.42
   Isocitrate + NADP+ <-> 2-Oxoglutarate + CO2 + NADPH  (cytosol)
   Genes: WP_031479870.1

5. Aconitase (half-reaction A, Citrate hydro-lyase), EC 4.2.1.3
   Citrate <-> Cis-Aconitate + H2O  (cytosol)
   Genes: WP_031481356.1

6. Fumarase, EC 4.2.1.2
   Fumarate + H2O <-> L-Malate  (cytosol)
   Genes: WP_031482741.1 or (WP_031480693.1 and WP_031480694.1)

Subsystem: Citric Acid Cycle